Organism: Homo sapiens
Evidence: text mining, prediction, high-throughput screens or automatic expansion of pathway diagrams; not curated as such by hand

Text-mined or predicted regulation:
Transcription factors without a cited paper, each regulates transcription of [this gene product]: CTCF, EGR1, FOS, GATA3, HNF4A, PRDM14, STAT1, ZNF263 [PAZAR, DoRothEA confidence D]

Target: C3orf18
Identifier: Q9UK00
Protein name: Uncharacterized protein C3orf18